Pathway: Sulfur metabolism - Heterobasidion irregulare
KEGG pathway hir00920
Organism: Heterobasidion irregulare (Eukaryotes > Fungi > Basidiomycetes > Agaricomycetes)
Genes are placed on KEGG's reference pathway by orthology. The organism may not use every step.
Only part of this genome's gene assignments is listed here.
Class: Metabolism > Energy metabolism

Sulfur is an essential element for life and the metabolism of organic sulfur compounds plays an important role in the global sulfur cycle. Sulfur occurs in various oxidation states ranging from +6 in sulfate to -2 in sulfide (H2S). Sulfate reduction can occur in both an energy consuming assimilatory pathway and an energy producing dissimilatory pathway. The assimilatory pathway, which is found in a wide range of organisms, produces reduced sulfur compounds for the biosynthesis of S-containing amino acids and does not lead to direct excretion of sulfide. In the dissimilatory pathway, which is restricted to obligatory anaerobic bacterial and archaeal lineages, sulfate (or sulfur) is the terminal electron acceptor of the respiratory chain producing large quantities of inorganic sulfide. Both pathways start from the activation of sulfate by reaction with ATP to form adenylyl sulfate (APS). In the assimilatory pathway APS is converted to 3'-phosphoadenylyl sulfate (PAPS) and then reduced to sulfite, and sulfite is further reduced to sulfide by the assimilatory sulfite reductase. In the dissimilatory pathway APS is directly reduced to sulfite, and sulfite is further reduced to sulfide by the dissimilatory sulfite reductase. The capacity for oxidation of sulfur is quite widespread among bacteria and archaea, comprising phototrophs and chemolithoautotrophs. The SOX (sulfur-oxidation) system is a well-known sulfur oxidation pathway and is found in both photosynthetic and non-photosynthetic sulfur-oxidizing bacteria. Green sulfur bacteria and purple sulfur bacteria carry out anoxygenic photosynthesis with reduced sulfur compounds such as sulfide and elemental sulfur, as well as thiosulfate (in some species with the SOX system), as the electron donor for photoautotrophic growth. In some chemolithoautotrophic sulfur oxidizers (such as Thiobacillus denitrificans), it has been suggested that dissimilatory sulfur reduction enzymes operate in the reverse direction, forming a sulfur oxidation pathway from sulfite to APS and then to sulfate.

## Assimilatory sulfate reduction, sulfate => H2S (module M00176, complete in this genome)
Step 1: Sulfate <=> Adenylyl sulfate. ATP + Sulfate <=> Diphosphate + Adenylyl sulfate (R00529, EC 2.7.7.4). Catalysed by sulfate adenylyltransferase: HETIRDRAFT_154851.
Step 2: Adenylyl sulfate => 3'-Phosphoadenylyl sulfate. ATP + Adenylyl sulfate <=> ADP + 3'-Phosphoadenylyl sulfate (R00509, EC 2.7.1.25). Catalysed by adenylylsulfate kinase: HETIRDRAFT_410039.
Step 3: 3'-Phosphoadenylyl sulfate => Sulfite. Thioredoxin + 3'-Phosphoadenylyl sulfate <=> Thioredoxin disulfide + Sulfite + Adenosine 3',5'-bisphosphate (R02021, EC 1.8.4.8). Catalysed by phosphoadenosine phosphosulfate reductase: HETIRDRAFT_439024.
Step 4: Sulfite <=> Hydrogen sulfide. Hydrogen sulfide + 3 NADP+ + 3 H2O <=> Sulfite + 3 NADPH + 3 H+ (R00858, EC 1.8.1.2). Catalysed by sulfite reductase (NADPH) flavoprotein alpha-component: HETIRDRAFT_382156; sulfite reductase (NADPH) hemoprotein beta-component: HETIRDRAFT_156052.

## Further reactions
- O-Acetyl-L-serine + Hydrogen sulfide => L-Cysteine. O-Acetyl-L-serine + Hydrogen sulfide <=> L-Cysteine + Acetate (R00897, EC 2.5.1.47). Catalysed by cysteine synthase: HETIRDRAFT_320062, HETIRDRAFT_384970; O-acetylhomoserine/O-acetylserine sulfhydrylase: HETIRDRAFT_429979.
- Sulfate <=> Adenylyl sulfate. ADP + Sulfate <=> Orthophosphate + Adenylyl sulfate (R00530, EC 2.7.7.5). Catalysed by sulfate adenylyltransferase (ADP) / ATP adenylyltransferase: HETIRDRAFT_418810; sulfate adenylyltransferase (ADP) / adenylylsulfatase: HETIRDRAFT_242619.
- Adenylyl sulfate => Sulfate. Adenylyl sulfate + H2O <=> AMP + Sulfate (R00531, EC 3.6.2.1). Catalysed by sulfate adenylyltransferase (ADP) / adenylylsulfatase: HETIRDRAFT_242619.
- 3'-Phosphoadenylyl sulfate => Adenylyl sulfate. 3'-Phosphoadenylyl sulfate + H2O <=> Adenylyl sulfate + Orthophosphate (R00508, EC 3.1.3.7). Catalysed by 3'(2'), 5'-bisphosphate nucleotidase: HETIRDRAFT_460760.
- Sulfite => Sulfate. Sulfite + Oxygen + H2O <=> Sulfate + Hydrogen peroxide (R00533, EC 1.8.3.1). Catalysed by sulfite oxidase: HETIRDRAFT_317013.
- O-Succinyl-L-homoserine + Hydrogen sulfide => Succinate + L-Homocysteine. O-Succinyl-L-homoserine + Hydrogen sulfide <=> L-Homocysteine + Succinate (R01288, EC 2.5.1.48). Catalysed by cystathionine gamma-synthase: HETIRDRAFT_473244, HETIRDRAFT_67186.
- Hydrogen sulfide => S-Sulfanylglutathione. Hydrogen sulfide + Glutathione + Quinone <=> S-Sulfanylglutathione + Hydroquinone (R11929, EC 1.8.5.8). Catalysed by eukaryotic sulfide quinone oxidoreductase: sqor (HETIRDRAFT_32066).
- Thiosulfate => Sulfite. Thiosulfate + Cyanide ion <=> Sulfite + Thiocyanate (R01931, EC 2.8.1.1). Catalysed by thiosulfate/3-mercaptopyruvate sulfurtransferase: HETIRDRAFT_457054.
- L-Homoserine => O-Succinyl-L-homoserine. Succinyl-CoA + L-Homoserine <=> CoA + O-Succinyl-L-homoserine (R01777, EC 2.3.1.46). Catalysed by homoserine O-acetyltransferase/O-succinyltransferase: HETIRDRAFT_460460.

## Modules complete in this genome
- Assimilatory sulfate reduction, sulfate => H2S (M00176)
